A KEGG organism pathway
Organism: Bombyx mori (domestic silkworm) (Eukaryotes > Animals > Insects > Lepidoptera)
Genes are placed on KEGG's reference pathway by orthology. The organism may not use every step.

[Reaction sequence 1]
Step 1: D-Galactose <=> alpha-D-Galactose (R10619, EC 5.1.3.3). Catalysed by aldose 1-epimerase: 101741280, 101737885.
Step 2: alpha-D-Galactose => alpha-D-Galactose 1-phosphate. ATP + alpha-D-Galactose <=> ADP + alpha-D-Galactose 1-phosphate (R01092, EC 2.7.1.6). Catalysed by galactokinase: 101735679.
Step 3: alpha-D-Galactose 1-phosphate + UDP-glucose <=> UDP-alpha-D-galactose + D-Glucose 1-phosphate. UDP-glucose + alpha-D-Galactose 1-phosphate <=> D-Glucose 1-phosphate + UDP-alpha-D-galactose (R00955, EC 2.7.7.12). Catalysed by UDPglucose--hexose-1-phosphate uridylyltransferase: Galt (101745938).
Step 4: UDP-alpha-D-galactose <=> UDP-glucose. UDP-glucose <=> UDP-alpha-D-galactose (R00291, EC 5.1.3.2). Catalysed by UDP-glucose 4-epimerase: Gale (101741353), 101746316.

[Further reactions]
- D-Galactose <=> Galactitol. D-Galactose + NADH + H+ <=> Galactitol + NAD+ (R01093, EC 1.1.1.21). Catalysed by aldehyde reductase: 101736565, 101739565.
- D-Tagatose 6-phosphate <=> D-Tagatose 1,6-bisphosphate. D-Tagatose 6-phosphate + ATP <=> D-Tagatose 1,6-bisphosphate + ADP (R03236, EC 2.7.1.11). Catalysed by 6-phosphofructokinase 1: Pfk (101745490).
- D-Tagatose 6-phosphate <=> D-Tagatose 1,6-bisphosphate. CTP + D-Tagatose 6-phosphate <=> CDP + D-Tagatose 1,6-bisphosphate (R03237, EC 2.7.1.11). Catalysed by 6-phosphofructokinase 1: Pfk.
- D-Tagatose 6-phosphate <=> D-Tagatose 1,6-bisphosphate. UTP + D-Tagatose 6-phosphate <=> UDP + D-Tagatose 1,6-bisphosphate (R03238, EC 2.7.1.11). Catalysed by 6-phosphofructokinase 1: Pfk.
- D-Tagatose 6-phosphate <=> D-Tagatose 1,6-bisphosphate. ITP + D-Tagatose 6-phosphate <=> IDP + D-Tagatose 1,6-bisphosphate (R03239, EC 2.7.1.11). Catalysed by 6-phosphofructokinase 1: Pfk.
- D-Galactose <=> Galactitol. D-Galactose + NADPH + H+ <=> Galactitol + NADP+ (R01095, EC 1.1.1.21). Catalysed by aldehyde reductase: 101736565, 101739565.
- Lactose => alpha-D-Glucose + D-Galactose. Lactose + H2O <=> alpha-D-Glucose + D-Galactose (R01678, EC 3.2.1.23). Catalysed by beta-galactosidase: rudimentary (100302607).
- alpha-D-Glucose <=> alpha-D-Glucose 6-phosphate. ATP + alpha-D-Glucose <=> ADP + alpha-D-Glucose 6-phosphate (R01786, EC 2.7.1.1). Catalysed by hexokinase: 101744254, Hex-A (101745054), 119630683.
- alpha-D-Glucose 6-phosphate <=> alpha-D-Glucose. alpha-D-Glucose 6-phosphate + H2O <=> alpha-D-Glucose + Orthophosphate (R01788, EC 3.1.3.9). Catalysed by glucose-6-phosphatase: G6P (101742080).
- Sucrose => D-Glucose + D-Fructose. Sucrose + H2O <=> D-Fructose + D-Glucose (R00801, EC 3.2.1.20). Catalysed by alpha-glucosidase: 101738762, 101738628, 101745623, 110385710; lysosomal alpha-glucosidase: 101736905, 101744138.
- D-Glucose 1-phosphate <=> UDP-glucose. UTP + D-Glucose 1-phosphate <=> Diphosphate + UDP-glucose (R00289, EC 2.7.7.9). Catalysed by UTP--glucose-1-phosphate uridylyltransferase: UGP (101744836).
- D-Glucose 1-phosphate <=> alpha-D-Glucose 6-phosphate (R00959, EC 5.4.2.2). Catalysed by phosphoglucomutase: Pgm1 (101743212); phosphoglucomutase / phosphopentomutase: Pgm2a (101747131).

The pathway described above: Galactose metabolism - Bombyx mori (domestic silkworm)
KEGG pathway bmor00052
Class: Metabolism > Carbohydrate metabolism

[Modules complete in this genome]
- Galactose degradation, Leloir pathway, galactose => alpha-D-glucose-1P (M00632)
- UDP-Gal biosynthesis, Gal => UDP-Gal (M00554)
